L-proline biosynthesis in Crenothrix polyspora

Class: Amino-acid biosynthesis. Proteins placed by automatic annotation (unreviewed entries).

Sub-pathway: L-glutamate 5-semialdehyde from L-glutamate
Step 1 of 2: glutamate 5-kinase (EC 2.7.2.11). Genes: proB (CRENPOLYSF2_2030008, A0A1R4H4E8), proB (CRENPOLYSF1_400001, A0A1R4HBD3)
  L-glutamate + ATP = L-glutamyl 5-phosphate + ADP [RHEA:14877]
Step 2 of 2: glutamate-5-semialdehyde dehydrogenase (EC 1.2.1.41). Genes: proA (CRENPOLYSF2_2750006, A0A1R4H8M6), proA (CRENPOLYSF1_350005, A0A1R4H9K2)
  L-glutamate 5-semialdehyde + phosphate + NADP(+) = L-glutamyl 5-phosphate + NADPH + H(+) [RHEA:19541]

Sub-pathway: L-proline from L-glutamate 5-semialdehyde
Step 1 of 1: pyrroline-5-carboxylate reductase (EC 1.5.1.2). Genes: proC (CRENPOLYSF1_360009, A0A1R4HAT3)
  L-proline + NADP(+) = (S)-1-pyrroline-5-carboxylate + NADPH + 2 H(+) [RHEA:14109]
  L-proline + NAD(+) = (S)-1-pyrroline-5-carboxylate + NADH + 2 H(+) [RHEA:14105]
